Oxidative phosphorylation in Microbacterium rhizomatis

Class: Energy metabolism. Proteins placed by automatic annotation (unreviewed entries).

Member: cytochrome-c oxidase (EC 7.1.1.9). Genes: ctaD (F6B43_04540, A0A5J5J7D9)
  4 Fe(II)-[cytochrome c] + O2 + 8 H(+)(in) = 4 Fe(III)-[cytochrome c] + 2 H2O + 4 H(+)(out) [RHEA:11436]
